NAD biosynthesis in Moorella thermoacetica DSM 2955

Genome GCF_001267435.1 (Clostridia); 5 of 9 orthologous groups present.

- NadC, Nicotinate-nucleotide pyrophosphorylase (COG0157; EC 2.4.2.19): MOTHA_RS09150 (WP_053094918.1, 265 aa)
- PncB, Nicotinate phosphoribosyltransferase (COG1488; EC 6.3.4.21): MOTHA_RS09485 (WP_011393336.1, 346 aa)
- NadD, Nicotinate mononucleotide adenylyltransferase (COG1057; EC 2.7.7.18): MOTHA_RS02985 (WP_036371931.1, 218 aa)
- NadE, NAD+ synthase (COG0171; EC 6.3.1.5): MOTHA_RS02930 (WP_011392090.1, 577 aa)
- PncC, Nicotinamide mononucleotide deamidase (COG1546; EC 3.5.1.42): MOTHA_RS03800 (WP_053094670.1, 414 aa)
Not found in this genome: NadB (COG0029), NadA (COG0379), NadR (COG1056), NadR3 (COG3172)
